Pathway: Chlorocyclohexane and chlorobenzene degradation - Brevundimonas bullata
KEGG pathway bbul00361
Organism: Brevundimonas bullata (Prokaryotes > Bacteria > Alphaproteobacteria > Brevundimonas)
Derived from the reference map by orthology, which does not show that the pathway is active here.
Class: Metabolism > Xenobiotics biodegradation and metabolism

## Reactions
  2,5-Dichloro-carboxymethylenebut-2-en-4-olide => 2,5-Dichloro-4-oxohex-2-enedioate. 2,5-Dichloro-carboxymethylenebut-2-en-4-olide + H2O <=> 2,5-Dichloro-4-oxohex-2-enedioate (R06835, EC 3.1.1.45). Catalysed by carboxymethylenebutenolidase: U0030_16355.
  cis-2-Chloro-4-carboxymethylenebut-2-en-1,4-olide => 2-Chloromaleylacetate. cis-2-Chloro-4-carboxymethylenebut-2-en-1,4-olide + H2O <=> 2-Chloromaleylacetate (R05511, EC 3.1.1.45). Catalysed by carboxymethylenebutenolidase: U0030_16355.
  trans-4-Carboxymethylenebut-2-en-4-olide => 2-Maleylacetate. trans-4-Carboxymethylenebut-2-en-4-olide + H2O <=> 2-Maleylacetate (R06838, EC 3.1.1.45). Catalysed by carboxymethylenebutenolidase: U0030_16355.
  cis-4-Carboxymethylenebut-2-en-4-olide => 2-Maleylacetate. cis-4-Carboxymethylenebut-2-en-4-olide + H2O <=> 2-Maleylacetate (R03893, EC 3.1.1.45). Catalysed by carboxymethylenebutenolidase: U0030_16355.
  Protoanemonin => cis-Acetylacrylate. Protoanemonin + H2O <=> cis-Acetylacrylate (R05510, EC 3.1.1.45). Catalysed by carboxymethylenebutenolidase: U0030_16355.
  2,3,5-Trichlorodienelactone => 2,3,5-Trichloromaleylacetate. 2,3,5-Trichlorodienelactone + H2O <=> 2,3,5-Trichloromaleylacetate (R09136, EC 3.1.1.45). Catalysed by carboxymethylenebutenolidase: U0030_16355.
